Organism: Parapusillimonas granuli. Proteins placed by automatic annotation (unreviewed entries).

Sub-pathway: glutaryl-CoA from L-lysine
Step 6 of 6: dihydrolipoyllysine-residue succinyltransferase (EC 2.3.1.61). Genes: odhB (H0A72_19720, A0A853G9W8)
  N(6)-[(R)-dihydrolipoyl]-L-lysyl-[protein] + succinyl-CoA = N(6)-[(R)-S(8)-succinyldihydrolipoyl]-L-lysyl-[protein] + CoA [RHEA:15213]

Pathway: L-lysine degradation via saccharopine pathway (amino-acid degradation) in Parapusillimonas granuli.
